Glycine biosynthesis in Hydrogenispora ethanolica

Class: Amino-acid biosynthesis. Proteins placed by automatic annotation (unreviewed entries).

Sub-pathway: glycine from L-serine
Step 1 of 1: glycine hydroxymethyltransferase (EC 2.1.2.1). Genes: glyA (EDC14_100615, A0A4V2QFK7)
  (6R)-5,10-methylene-5,6,7,8-tetrahydrofolate + glycine + H2O = (6S)-5,6,7,8-tetrahydrofolate + L-serine [RHEA:15481]
